AMP biosynthesis via de novo pathway in Dictyobacter aurantiacus

Class: Purine metabolism. Proteins placed by automatic annotation (unreviewed entries).

Sub-pathway: AMP from IMP
Step 1 of 2: adenylosuccinate synthase (EC 6.3.4.4). Genes: purA_1 (KDAU_01260, A0A401Z7F1), purA_2 (KDAU_60120, A0A401ZPA1)
  IMP + L-aspartate + GTP = N(6)-(1,2-dicarboxyethyl)-AMP + GDP + phosphate + 2 H(+) [RHEA:15753]
Step 2 of 2: adenylosuccinate lyase (EC 4.3.2.2). Genes: KDAU_30280 (A0A401ZFR8)
  (2S)-2-[5-amino-1-(5-phospho-beta-D-ribosyl)imidazole-4-carboxamido]succinate = 5-amino-1-(5-phospho-beta-D-ribosyl)imidazole-4-carboxamide + fumarate [RHEA:23920]
  N(6)-(1,2-dicarboxyethyl)-AMP = fumarate + AMP [RHEA:16853]
